NADH dehydrogenase in Tetrasphaera HKS02

Genome GCF_009707485.1 (Actinomycetota); 14 of 15 orthologous groups present.

- NuoB, NADH:ubiquinone oxidoreductase 20 kD subunit (chain B) or related Fe-S oxidoreductase (COG0377; EC 7.1.1.2): GKE56_RS10745 (WP_230209317.1, 189 aa), GKE56_RS10850 (WP_154684553.1, 184 aa)
- NuoD, NADH:ubiquinone oxidoreductase 49 kD subunit (chain D) (COG0649; EC 7.1.1.2): GKE56_RS11325 (WP_154684630.1, 392 aa)
- NuoK, NADH:ubiquinone oxidoreductase subunit 11 or 4L (chain K) (COG0713; EC 7.1.1.2): GKE56_RS10720 (WP_154684531.1, 119 aa), GKE56_RS10805 (WP_154684546.1, 99 aa)
- NuoA, NADH:ubiquinone oxidoreductase subunit 3 (chain A) (COG0838; EC 7.1.1.2): GKE56_RS10750 (WP_154685740.1, 118 aa), GKE56_RS10855 (WP_154684554.1, 120 aa)
- NuoJ, NADH:ubiquinone oxidoreductase subunit 6 (chain J) (COG0839; EC 7.1.1.2): GKE56_RS10725 (WP_154684532.1, 184 aa), GKE56_RS10810 (WP_154684547.1, 256 aa)
- NuoC, NADH:ubiquinone oxidoreductase 27 kD subunit (chain C) (COG0852; EC 7.1.1.2): GKE56_RS10740 (WP_154684535.1, 176 aa), GKE56_RS10845 (WP_154684552.1, 276 aa)
- NuoH, NADH:ubiquinone oxidoreductase subunit 1 (chain H) (COG1005; EC 7.1.1.2): GKE56_RS10735 (WP_154684534.1, 319 aa), GKE56_RS10820 (WP_154685742.1, 450 aa)
- NuoN, NADH:ubiquinone oxidoreductase subunit 2 (chain N) (COG1007; EC 7.1.1.2): GKE56_RS10705 (WP_154684528.1, 510 aa), GKE56_RS10790 (WP_154684543.1, 545 aa)
- NuoM, NADH:ubiquinone oxidoreductase subunit 4 (chain M) (COG1008; EC 7.1.1.2): GKE56_RS10710 (WP_154684529.1, 491 aa), GKE56_RS10795 (WP_154684544.1, 514 aa)
- NuoL, Membrane H+-translocase/NADH:ubiquinone oxidoreductase subunit 5 (chain L)/Multisubunit Na+/H+ antiporter, MnhA subunit (COG1009; EC 7.1.1.2): GKE56_RS10715 (WP_154684530.1, 619 aa), GKE56_RS10800 (WP_154684545.1, 648 aa)
- NuoG, NADH dehydrogenase/NADH:ubiquinone oxidoreductase 75 kD subunit (chain G) (COG1034; EC 7.1.1.2): GKE56_RS10825 (WP_154684549.1, 838 aa)
- NuoI, Formate hydrogenlyase subunit 6/NADH:ubiquinone oxidoreductase 23 kD subunit (chain I) (COG1143; EC 7.1.1.2): GKE56_RS10730 (WP_154684533.1, 216 aa), GKE56_RS10815 (WP_154684548.1, 208 aa)
- NuoF, NADH:ubiquinone oxidoreductase, NADH-binding 51 kD subunit (chain F) (COG1894; EC 7.1.1.2): GKE56_RS10830 (WP_154684550.1, 437 aa)
- NuoE, NADH:ubiquinone oxidoreductase 24 kD subunit (chain E) (COG1905; EC 7.1.1.2): GKE56_RS10835 (WP_154684551.1, 283 aa)
Not found in this genome: NDUFA12 (COG3761)
